Arginine and proline metabolism in Kosakonia quasisacchari
Subsystem of 2529380.3 (emmamglass/ProbioticsAndWomensHealth), a genome-scale metabolic model of Kosakonia quasisacchari. It holds 40 reactions and 59 genes.
The model file names no subsystems; reactions are grouped by the subsystem or pathway that their identifiers have in BiGG, VMH, KEGG or MetaCyc, so a group may be only a fragment of its pathway.
Gene identifiers with a prefix, such as ksa:C813_06735, appear to be sequence matches in KEGG and can belong to other species.

1. L-erythro-4-Hydroxyglutamate:2-oxoglutarate aminotransferase, EC 2.6.1.1, 2.6.1.23
   2-Oxoglutarate + (2S,4R)-2-amino-4-hydroxypentanedioate <-> L-Glutamate + (2R)-2-hydroxy-4-oxopentanedioate  (cytosol)
   Genes: ksa:C813_06735

2. 2-N-acetyl-L-ornithine:2-oxoglutarate 5-aminotransferase, EC 2.6.1.11
   N-Acetylornithine + 2-Oxoglutarate <-> 2-Acetamido-5-oxopentanoate + L-Glutamate  (cytosol)
   Genes: enr:H650_13265

3. Amino-Acid N-Acetyltransferase, EC 2.3.1.1
   Acetyl-CoA + L-Glutamate -> N-Acetyl-L-glutamate + CoA + H+  (cytosol)
   Genes: esr:ES1_08980 or ksa:C813_20050 or dsy:DSY1415 or nth:Nther_2394 or lse:F1C12_16215 or saga:M5M_13605 or cry:B7495_15080 or aqs:DKK66_18340

4. ACETYLGLUTKIN-RXN, EC 2.7.2.8
   ATP + N-Acetyl-L-glutamate <-> ADP + n-acetylglutamyl-phosphate  (cytosol)
   Genes: ksa:C813_14775

5. N-Acetyl-G-Glutamyl-Phosphate Reductase, Irreversible, Mitochondrial, EC 1.2.1.38
   n-acetylglutamyl-phosphate + NADPH + H+ <-> NADP + Phosphate + 2-Acetamido-5-oxopentanoate  (cytosol)
   Genes: enr:H650_15855

6. N-Succinyl-L-Glutamate Amidohydrolase, EC 3.5.1.96
   N-Succinyl-L-glutamate + H2O <-> L-Glutamate + Succinate  (cytosol)
   Genes: enr:H650_04400

7. N2-Succinyl-L-Ornithine:2-Oxoglutarate 5-Aminotransferase, EC 2.6.1.13, 2.6.1.81
   N2-Succinyl-L-ornithine + 2-Oxoglutarate <-> N-Succinyl-L-glutamate 5-semialdehyde + L-Glutamate  (cytosol)
   Genes: enr:H650_04420

8. putrescine:2-oxoglutarate aminotransferase, EC 2.6.1.29, 2.6.1.82
   2-Oxoglutarate + Putrescine <-> L-Glutamate + 4-Aminobutanal  (cytosol)
   Genes: ksa:C813_18620

9. glutamate putrescine ligase, EC 6.3.1.11
   ATP + L-Glutamate + Putrescine -> gamma-L-Glutamylputrescine + ADP + Phosphate + H+  (cytosol)
   Genes: ksa:C813_22630

10. rxn05124, EC 1.4.3.-, 1.4.3.M3
   gamma-L-Glutamylputrescine + H2O + O2 -> gamma-glutamyl-gamma-butyraldehyde + NH3 + H2O2  (cytosol)
   Genes: bac:BamMC406_5161

11. L-Glutamate 5-semialdehyde:NAD+ oxidoreductase, EC 1.2.1.88, 1.5.1.12
   H2O + NAD + L-Glutamate5-semialdehyde <-> NADH + L-Glutamate + 2 H+  (cytosol)
   Genes: enr:H650_23835

12. ATP-L-glutamate 5-phosphotransferase, EC 2.7.2.11
   ATP + L-Glutamate <-> ADP + L-Glutamyl 5-phosphate  (cytosol)
   Genes: ksa:C813_10380

13. Glutamate-5-Semialdehyde Dehydrogenase, Glyoxysome, EC 1.2.1.41
   L-Glutamyl 5-phosphate + NADPH + H+ -> L-Glutamate5-semialdehyde + NADP + Phosphate  (cytosol)
   Genes: enr:H650_20185

14. 4-Aminobutyraldehyde:NAD+ oxidoreductase, EC 1.2.1.3
   4-Aminobutanal + H2O + NADP <-> GABA + NADPH + 2 H+  (cytosol)
   Genes: sld:T261_0279 or ksa:C813_03930

15. 1-pyrroline dehydrogenase, EC 1.2.1.-, 1.2.1.19, 1.2.1.3
   H2O + NAD + 4-Aminobutanal <-> NADH + 2 H+ + GABA  (cytosol)
   Genes: sld:T261_0279 or ksa:C813_03135 or ksa:C813_03930

16. N-Succinyl-L-Glutamate 5-Semialdehyde:Nad+ Oxidoreductase, EC 1.2.1.-, 1.2.1.71
   H2O + NAD + N-Succinyl-L-glutamate 5-semialdehyde <-> NADH + 2 H+ + N-Succinyl-L-glutamate  (cytosol)
   Genes: ksa:C813_05040

17. 4-Guanidinobutanamide amidohydrolase, EC 3.5.1.4
   4-Guanidinobutanamide + H2O -> 4-Guanidinobutanoate + NH3  (cytosol)
   Genes: vei:Veis_0353 or fri:FraEuI1c_4979 or lagg:B0E33_10030

18. N4-Acetylaminobutanal:NAD+ oxidoreductase, EC 1.2.1.3
   N4-Acetylaminobutanal + H2O + NAD <-> 4-Acetamidobutanoate + NADH + 2 H+  (cytosol)
   Genes: sld:T261_0279 or ksa:C813_03930

19. ARGDC, EC 4.1.1.19
   L-Arginine + H+ <-> Agmatine + CO2  (cytosol)
   Genes: kot:EH164_03535

20. AGMATINE-DEIMINASE-RXN, EC 3.5.3.12
   H2O + Agmatine -> N-Carbamoylputrescine + NH3  (cytosol)
   Genes: ksa:C813_16640

21. N-Carbamoylputrescine amidohydrolase, EC 3.5.1.53
   N-Carbamoylputrescine + H2O + 2 H+ -> CO2 + NH3 + Putrescine  (cytosol)
   Genes: ksa:C813_16645

22. Acetyl-Coa:Putrescine N-Acetyltransferase, EC 2.3.1.57
   Acetyl-CoA + Putrescine -> N-Acetylputrescine + CoA + H+  (cytosol)
   Genes: ksa:C813_04175 or lla:L56232 or sje:AAV35_000985 or hmu:Hmuk_3105 or bpu:BPUM_0481 or bmyc:DJ92_5606 or nac:AQV86_03815

23. N-acetyl-L-citrulline amidohydrolase, EC 3.5.1.16
   N-Acetyl-L-citrulline + H2O <-> Acetate + Citrulline  (cytosol)
   Genes: ksa:C813_14785

24. 2-N-acetyl-L-ornithine amidohydrolase, EC 3.5.1.14, 3.5.1.16
   H2O + N-Acetylornithine <-> Acetate + Ornithine  (cytosol)
   Genes: ksa:C813_14785

25. Ornithine Decarboxylase, EC 4.1.1.17
   Ornithine + H+ -> CO2 + Putrescine  (cytosol)
   Genes: ksa:C813_19320 or nsh:GXM_10276

26. Carbamoyl-phosphate:L-ornithine carbamoyltransferase, EC 2.1.3.3
   Carbamoylphosphate + Ornithine -> Citrulline + Phosphate + H+  (cytosol)
   Genes: ksa:C813_12465 or ksa:C813_12445

27. L-Ornithine Ammonia-Lyase (Cyclizing; L-Proline-Forming), EC 4.3.1.12
   Ornithine -> L-Proline + NH3  (cytosol)
   Genes: car:cauri_1343

28. Proline Racemase, EC 5.1.1.4
   L-Proline -> D-Proline  (cytosol)
   Genes: hdi:HDIA_0807 or apra:G3A50_21160

29. 1-pyrroline-5-carboxylate reductase, EC 1.5.1.2
   NADP + L-Proline <-> 1-Pyrroline-5-carboxylate + NADPH + 2 H+  (cytosol)
   Genes: fpla:A4U99_07255 or aka:TKWG_11425 or sply:Q5A_016885 or ksa:C813_10165

30. 1-pyrroline-5-carboxylate reductase, EC 1.5.1.2
   NAD + L-Proline <-> NADH + 2 H+ + 1-Pyrroline-5-carboxylate  (cytosol)
   Genes: fpla:A4U99_07255 or aka:TKWG_11425 or sply:Q5A_016885 or ksa:C813_10165

31. Creatinine iminohydrolase, EC 3.5.4.1, 3.5.4.21
   Creatinine + H2O + H+ <-> N-Methylhydantoin + NH3  (cytosol)
   Genes: enr:H650_13290

32. Urea:carbon-dioxide ligase (ADP-forming), EC 6.3.4.6
   Urea + ATP + H2CO3 <-> ADP + Phosphate + H+ + Allophanate  (cytosol)
   Genes: eas:Entas_1995

33. Urea-1-carboxylate amidohydrolase, EC 3.5.1.54
   Allophanate + H2O + 3 H+ -> 2 CO2 + 2 NH3  (cytosol)
   Genes: rle:pRL100433 or acb:A1S_1269 or ndp:E2C04_14660 or lax:APT61_11765

34. HPROa, EC 1.5.1.2
   trans-4-Hydroxy-L-proline + NAD <-> 3-Hydroxy-L-1-pyrroline-5-carboxylate + NADH + 2 H+  (cytosol)
   Genes: fpla:A4U99_07255 or aka:TKWG_11425 or sply:Q5A_016885 or ksa:C813_10165

35. L-hydroxyproline dehydrogenase (NADP), EC 1.5.1.2
   NADP + trans-4-Hydroxy-L-proline <-> NADPH + 2 H+ + 3-Hydroxy-L-1-pyrroline-5-carboxylate  (cytosol)
   Genes: fpla:A4U99_07255 or aka:TKWG_11425 or sply:Q5A_016885 or ksa:C813_10165

36. L-erythro-4-Hydroxyglutamate:NAD+ oxidoreductase, EC 1.5.1.12, 1.5.99.8
   4-Hydroxy-L-glutamate + NADH + 2 H+ <-> L-4-Hydroxyglutamatesemialdehyde + H2O + NAD  (cytosol)
   Genes: enr:H650_23835

37. ARGININE-DEIMINASE-RXN, EC 3.5.3.6
   H2O + L-Arginine -> NH3 + Citrulline  (cytosol)
   Genes: enr:H650_17990

38. Succinyl-Coa:L-Arginine N2-Succinyltransferase, EC 2.3.1.109
   L-Arginine + Succinyl-CoA -> N2-Succinyl-L-arginine + CoA + H+  (cytosol)
   Genes: enr:H650_04415

39. N2-Succinyl-L-Arginine Iminohydrolase (Decarboxylating), EC 2.6.1.69, 3.5.3.23
   2 H2O + 2 H+ + N2-Succinyl-L-arginine -> CO2 + 2 NH3 + N2-Succinyl-L-ornithine  (cytosol)
   Genes: ksa:C813_05035

40. 1-Pyrroline-4-hydroxy-2-carboxylate aminohydrolase (decyclizing), EC 3.5.4.22
   NH3 + 2,5-Dioxopentanoate -> 1-Pyrroline-4-hydroxy-2-carboxylate + H2O + H+  (cytosol)
   Genes: nao:Y958_11895

Genes: ksa:C813_06735, enr:H650_13265, ksa:C813_19320, nsh:GXM_10276, enr:H650_15855, ksa:C813_04175, lla:L56232, sje:AAV35_000985, hmu:Hmuk_3105, bpu:BPUM_0481, bmyc:DJ92_5606, nac:AQV86_03815, esr:ES1_08980, ksa:C813_20050, dsy:DSY1415, nth:Nther_2394, lse:F1C12_16215, saga:M5M_13605, cry:B7495_15080, aqs:DKK66_18340, vei:Veis_0353, fri:FraEuI1c_4979, lagg:B0E33_10030, sld:T261_0279, ksa:C813_03930, ksa:C813_03135, kot:EH164_03535, ksa:C813_12465, ksa:C813_12445, ksa:C813_14785, rle:pRL100433, acb:A1S_1269, ndp:E2C04_14660, lax:APT61_11765, enr:H650_20185, hdi:HDIA_0807, apra:G3A50_21160, enr:H650_04400, enr:H650_13290, bac:BamMC406_5161, enr:H650_04420, ksa:C813_16640, ksa:C813_18620, ksa:C813_22630, eas:Entas_1995, fpla:A4U99_07255, aka:TKWG_11425, sply:Q5A_016885, ksa:C813_10165, ksa:C813_05040, ksa:C813_16645, enr:H650_23835, ksa:C813_10380, enr:H650_17990, enr:H650_04415, nao:Y958_11895, ksa:C813_14775, car:cauri_1343, ksa:C813_05035